MapMan bin: Protein modification > phosphorylation > TKL protein kinase superfamily > receptor-like protein kinase (RLCK-X)
Species: Saccharum spontaneum
Database: MapMan bin assignment (PLAZA 5.0)
Identifier: 18.4.1.40
Parent bin: Protein modification > phosphorylation > TKL protein kinase superfamily

Genes assigned to this bin (5):
Sspon.04G0016790-1A Sspon.04G0016790-2B Sspon.04G0016790-3D Sspon.04G0016800-1P Sspon.08G0004930-4D
